Pathway: Mycolic acid biosynthesis - Streptomyces nigra
KEGG pathway snz00074
Organism: Streptomyces nigra (Prokaryotes > Bacteria > Actinomycetota > Streptomyces)
Projected from a reference pathway through KEGG orthologs, so not all of it need apply to this organism.
Only part of this genome's gene assignments is listed here.
Class: Metabolism > Lipid metabolism

Reactions
- Acetyl-CoA => Malonyl-CoA. ATP + Acetyl-CoA + HCO3- <=> ADP + Orthophosphate + Malonyl-CoA (R00742, EC 6.4.1.2). Catalysed by acetyl-CoA/propionyl-CoA/long-chain acyl-CoA carboxylase, biotin carboxylase, biotin carboxyl carrier protein: DC008_13190, DC008_21960.
- Malonyl-CoA + Acyl-carrier protein => Malonyl-[acyl-carrier protein]. Malonyl-CoA + Acyl-carrier protein <=> CoA + Malonyl-[acyl-carrier protein] (R01626, EC 2.3.1.39). Catalysed by [acyl-carrier-protein] S-malonyltransferase: DC008_10190.
- Long-chain trans-2-enoyl-[acyl-carrier protein] => Long-chain acyl-[acyl-carrier protein]. Long-chain acyl-[acyl-carrier protein] + NAD+ <=> Long-chain trans-2-enoyl-[acyl-carrier protein] + NADH + H+ (R13261, EC 1.3.1.118). Catalysed by meromycolic acid enoyl-[acyl-carrier protein] reductase: DC008_07270.
- Very-long-chain trans-2-enoyl-[acyl-carrier protein] => Very-long-chain acyl-[acyl-carrier protein]. Very-long-chain acyl-[acyl-carrier protein] + NAD+ <=> Very-long-chain trans-2-enoyl-[acyl-carrier protein] + NADH + H+ (R13265, EC 1.3.1.118). Catalysed by meromycolic acid enoyl-[acyl-carrier protein] reductase: DC008_07270.
- Ultra-long-chain mono-unsaturated trans-2-enoyl-[acyl-carrier protein] => Ultra-long-chain mono-unsaturated acyl-[acyl-carrier protein]. Ultra-long-chain mono-unsaturated acyl-[acyl-carrier protein] + NAD+ <=> Ultra-long-chain mono-unsaturated trans-2-enoyl-[acyl-carrier protein] + NADH + H+ (R13269, EC 1.3.1.118). Catalysed by meromycolic acid enoyl-[acyl-carrier protein] reductase: DC008_07270.
- Ultra-long-chain di-unsaturated trans-2-enoyl-[acyl-carrier protein] => Ultra-long-chain di-unsaturated acyl-[acyl-carrier protein]. Ultra-long-chain di-unsaturated acyl-[acyl-carrier protein] + NAD+ <=> Ultra-long-chain di-unsaturated trans-2-enoyl-[acyl-carrier protein] + NADH + H+ (R13273, EC 1.3.1.118). Catalysed by meromycolic acid enoyl-[acyl-carrier protein] reductase: DC008_07270.
- Very-long-chain acyl-CoA => Very-long-chain alpha-carboxyacyl-CoA. ATP + Very-long-chain acyl-CoA + HCO3- <=> ADP + Orthophosphate + Very-long-chain alpha-carboxyacyl-CoA (R13256, EC 6.4.1.-). Catalysed by acetyl-CoA/propionyl-CoA/long-chain acyl-CoA carboxylase, biotin carboxylase, biotin carboxyl carrier protein: DC008_13190, DC008_21960; propionyl-CoA/long-chain acyl-CoA carboxylase carboxyl transferase subunit: DC008_21980; acyl-CoA carboxylase epsilon subunit: DC008_21975.
- Apo-[acyl-carrier protein] => Acyl-carrier protein. CoA + Apo-[acyl-carrier protein] <=> Adenosine 3',5'-bisphosphate + Acyl-carrier protein (R01625, EC 2.7.8.7). Catalysed by holo-[acyl-carrier protein] synthase: DC008_21040; enterobactin synthetase component D / holo-[acyl-carrier protein] synthase: DC008_29210.

Other genes on the map
- DC008_29455: acyl-ACP desaturase [K03921; EC 1.14.19.2, 1.14.19.11, 1.14.19.26]
